# Nucleotide metabolism > pyrimidines > de novo biosynthesis > carbamoyl phosphate synthetase heterodimer > large subunit

Organism: Digitaria exilis
Source: MapMan bin assignment (PLAZA 5.0)

Genes assigned to this bin (5):
DexiUA01G0023980, Dexi6A01G0013260, Dexi4A01G0007090, Dexi6B01G0011380, Dexi4B01G0007410

Identifier: 6.2.1.1.1
Parent bin: Nucleotide metabolism > pyrimidines > de novo biosynthesis > carbamoyl phosphate synthetase heterodimer
